L-fucose degradation in Paenibacillus vortex V453

Class: Carbohydrate degradation. Proteins placed by automatic annotation (unreviewed entries).

Sub-pathway: L-lactaldehyde and glycerone phosphate from L-fucose
Step 1 of 3: L-fucose isomerase (EC 5.3.1.25). Genes: fucI (PVOR_21089, A0A2R9SR32)
  L-fucose = L-fuculose [RHEA:17233]
